Fatty acid biosynthesis in Nitrosopumilus maritimus (strain SCM1)
Subsystem of Path2Models BMID000000141272, a genome-scale metabolic model of Nitrosopumilus maritimus (strain SCM1). It holds 9 reactions and 3 genes.
The model assigns no subsystems; reactions are grouped by the KEGG pathway of their KEGG reaction, so a group may be only a fragment of its pathway. Arrows are two-way because the pipeline did not curate directions.

reaction | equation | compartment | EC | gene rule | PMID
MNXR192_i: R07763 | H(+) + 3-Oxostearoyl-[acp] + NADPH <-> 3-Hydroxyoctadecanoyl-[acp] + NADP(+) | intracellular | 1.1.1.100 | NMAR_RS00890 or NMAR_RS03395 | -
MNXR190_i: (3R)-3-Hydroxypalmitoyl-[acyl-carrier-protein]:NADP+ oxidoreductase | H(+) + 3-oxopalmitoyl-[acyl-carrier protein] + NADPH <-> (3R)-3-Hydroxypalmitoyl-[acyl-carrier protein] + NADP(+) | intracellular | 1.1.1.100, 2.3.1.85, 2.3.1.86 | NMAR_RS00890 or NMAR_RS03395 | -
MNXR188_i: (3R)-3-Hydroxytetradecanoyl-[acyl-carrier-protein]:NADP+ oxidoreductase | H(+) + 3-Oxotetradecanoyl-[acp] + NADPH <-> (3R)-3-Hydroxytetradecanoyl-[acyl-carrier protein] + NADP(+) | intracellular | 1.1.1.100, 2.3.1.85, 2.3.1.86 | NMAR_RS00890 or NMAR_RS03395 | -
MNXR186_i: (3R)-3-Hydroxydodecanoyl-[acyl-carrier-protein]:NADP+ oxidoreductase | H(+) + 3-Oxododecanoyl-[acp] + NADPH <-> (R)-3-Hydroxydodecanoyl-[acp] + NADP(+) | intracellular | 1.1.1.100, 2.3.1.85, 2.3.1.86 | NMAR_RS00890 or NMAR_RS03395 | -
MNXR185_i: (3R)-3-Hydroxydecanoyl-[acyl-carrier-protein]:NADP+ oxidoreductase | H(+) + 3-Oxodecanoyl-[acp] + NADPH <-> (3R)-3-Hydroxydecanoyl-[acyl-carrier protein] + NADP(+) | intracellular | 1.1.1.100, 2.3.1.85, 2.3.1.86 | NMAR_RS00890 or NMAR_RS03395 | -
MNXR196_i: (3R)-3-Hydroxyoctanoyl-[acyl-carrier-protein]:NADP+ oxidoreductase | H(+) + 3-Oxooctanoyl-[acp] + NADPH <-> (3R)-3-Hydroxyoctanoyl-[acyl-carrier protein] + NADP(+) | intracellular | 1.1.1.100, 2.3.1.85, 2.3.1.86 | NMAR_RS00890 or NMAR_RS03395 | -
MNXR195_i: (3R)-3-Hydroxyhexanoyl-[acyl-carrier-protein]:NADP+ oxidoreductase | H(+) + 3-Oxohexanoyl-[acp] + NADPH <-> (R)-3-Hydroxyhexanoyl-[acp] + NADP(+) | intracellular | 1.1.1.100, 2.3.1.85, 2.3.1.86 | NMAR_RS00890 or NMAR_RS03395 | -
MNXR15709_i: (3R)-3-Hydroxybutanoyl-[acyl-carrier protein]:NADP+ oxidoreductase | H(+) + acetoacetyl-[acyl-carrier protein] + NADPH <-> NADP(+) + (3R)-3-Hydroxybutanoyl-[acyl-carrier protein] | intracellular | 1.1.1.100, 2.3.1.85, 2.3.1.86 | NMAR_RS00890 or NMAR_RS03395 | -
MNXR2003_i: Palmitate:CoA ligase (AMP-forming) | diphosphate(3-) + AMP + palmitoyl-CoA <-> palmitate + CoA + ATP | intracellular | 6.2.1.12, 6.2.1.3 | NMAR_RS00730 | -

Genes: NMAR_RS00890, NMAR_RS03395, NMAR_RS00730